# Arginine biosynthesis - Frateuria aurantia
KEGG pathway fau00220
Organism: Frateuria aurantia (Prokaryotes > Bacteria > other Gammaproteobacteria > Frateuria)
Genes are placed on KEGG's reference pathway by orthology. The organism may not use every step.
Class: Metabolism > Amino acid metabolism

Arginine biosynthesis, glutamate => acetylcitrulline => arginine (module M00845, complete in this genome)
(1) L-Glutamate => N-Acetyl-L-glutamate. Acetyl-CoA + L-Glutamate <=> CoA + N-Acetyl-L-glutamate (R00259, EC 2.3.1.1). Catalysed by bifunctional N-acetylglutamate synthase/kinase: Fraau_2109.
(2) N-Acetyl-L-glutamate => N-Acetyl-L-glutamate 5-phosphate. ATP + N-Acetyl-L-glutamate <=> ADP + N-Acetyl-L-glutamate 5-phosphate (R02649, EC 2.7.2.8). Catalysed by bifunctional N-acetylglutamate synthase/kinase: Fraau_2109.
(3) N-Acetyl-L-glutamate 5-phosphate => N-Acetyl-L-glutamate 5-semialdehyde. N-Acetyl-L-glutamate 5-semialdehyde + Orthophosphate + NADP+ <=> N-Acetyl-L-glutamate 5-phosphate + NADPH + H+ (R03443, EC 1.2.1.38). Catalysed by N-acetyl-gamma-glutamyl-phosphate reductase: Fraau_2107.
(4) N-Acetyl-L-glutamate 5-semialdehyde => N-Acetylornithine. N-Acetylornithine + 2-Oxoglutarate <=> N-Acetyl-L-glutamate 5-semialdehyde + L-Glutamate (R02283, EC 2.6.1.11). Catalysed by acetylornithine/N-succinyldiaminopimelate aminotransferase: Fraau_0510.
(5) N-Acetylornithine + Carbamoyl phosphate => N-Acetyl-L-citrulline. Carbamoyl phosphate + N-Acetylornithine <=> Orthophosphate + N-Acetyl-L-citrulline (R07245, EC 2.1.3.9). Catalysed by N-acetylornithine carbamoyltransferase: Fraau_2115.
(6) N-Acetyl-L-citrulline => L-Citrulline. N-Acetyl-L-citrulline + H2O <=> Acetate + L-Citrulline (R09107, EC 3.5.1.16). Catalysed by acetylornithine deacetylase: Fraau_2110.
(7) L-Citrulline + L-Aspartate => N-(L-Arginino)succinate. ATP + L-Citrulline + L-Aspartate <=> AMP + Diphosphate + N-(L-Arginino)succinate (R01954, EC 6.3.4.5). Catalysed by argininosuccinate synthase: Fraau_2112.
(8) N-(L-Arginino)succinate => L-Arginine + Fumarate. N-(L-Arginino)succinate <=> Fumarate + L-Arginine (R01086, EC 4.3.2.1). Catalysed by argininosuccinate lyase: Fraau_2105.

Ornithine-ammonia cycle (module M00978, partly present)
(1) Ammonia => L-Glutamine. ATP + L-Glutamate + Ammonia <=> ADP + Orthophosphate + L-Glutamine (R00253, EC 6.3.1.2). Catalysed by glutamine synthetase: Fraau_3258.
(2) L-Glutamine => Carbamoyl phosphate. 2 ATP + L-Glutamine + HCO3- + H2O <=> 2 ADP + Orthophosphate + L-Glutamate + Carbamoyl phosphate (R00575, EC 6.3.5.5). Catalysed by carbamoyl-phosphate synthase large subunit: Fraau_1346; carbamoyl-phosphate synthase small subunit: Fraau_1345.
(3) Carbamoyl phosphate => L-Citrulline. Reaction R01398. No gene is listed for this step.
(4) L-Citrulline => N-(L-Arginino)succinate. Reaction R01954 (Fraau_2112), as in step 7 of module M00845.
(5) N-(L-Arginino)succinate => L-Arginine. Reaction R01086 (Fraau_2105), as in step 8 of module M00845.
(6) L-Arginine => CO2 + Ammonia. Reaction R13308. No gene is listed for this step.

Further reactions
  N-Acetylornithine => L-Ornithine. N-Acetylornithine + H2O <=> Acetate + L-Ornithine (R00669, EC 3.5.1.16). Catalysed by acetylornithine deacetylase: Fraau_2110.
  L-Arginine => L-Ornithine + Urea. L-Arginine + H2O <=> L-Ornithine + Urea (R00551, EC 3.5.3.1). Catalysed by arginase: Fraau_2394.
  L-Glutamate <=> Ammonia. L-Glutamate + NAD+ + H2O <=> 2-Oxoglutarate + Ammonia + NADH + H+ (R00243, EC 1.4.1.2). Catalysed by glutamate dehydrogenase: Fraau_1886.
  L-Glutamine => Ammonia. L-Glutamine + H2O <=> L-Glutamate + Ammonia (R00256, EC 6.3.5.5). Catalysed by carbamoyl-phosphate synthase large subunit: Fraau_1346; carbamoyl-phosphate synthase small subunit: Fraau_1345.
  Urea => Ammonia + HCO3-. Urea + 2 H2O <=> HCO3- + 2 Ammonia (R13420, EC 3.5.1.5). Catalysed by urease subunit alpha: Fraau_0537; urease subunit beta: Fraau_0538; urease subunit gamma: Fraau_0539.
  2-Oxoglutarate => L-Glutamate. L-Alanine + 2-Oxoglutarate <=> Pyruvate + L-Glutamate (R00258, EC 2.6.1.2). Catalysed by alanine-synthesizing transaminase: Fraau_2701.
  2-Oxoglutarate => L-Glutamate. L-Aspartate + 2-Oxoglutarate <=> Oxaloacetate + L-Glutamate (R00355, EC 2.6.1.1). Catalysed by aspartate aminotransferase: Fraau_2636.

Modules complete in this genome
  Ornithine biosynthesis, glutamate => ornithine (M00028)
  Arginine biosynthesis, glutamate => acetylcitrulline => arginine (M00845)
